MapMan bin: Coenzyme metabolism > tetrapyrrol biosynthesis > uroporphyrinogen III formation
Species: Asparagus officinalis
Database: MapMan bin assignment (PLAZA 5.0)
Identifier: 7.12.2
Parent bin: Coenzyme metabolism > tetrapyrrol biosynthesis
Child terms with annotated genes: Coenzyme metabolism > tetrapyrrol biosynthesis > uroporphyrinogen III formation > porphobilinogen synthase (1); Coenzyme metabolism > tetrapyrrol biosynthesis > uroporphyrinogen III formation > porphobilinogen deaminase (2); Coenzyme metabolism > tetrapyrrol biosynthesis > uroporphyrinogen III formation > uroporphyrinogen III synthase (1)

Coenzyme metabolism > tetrapyrrol biosynthesis > uroporphyrinogen III formation > porphobilinogen synthase (1):
- evm.TU.AsparagusV1_01.580.V1.1

Coenzyme metabolism > tetrapyrrol biosynthesis > uroporphyrinogen III formation > porphobilinogen deaminase (2):
- evm.TU.AsparagusV1_06.103.V1.1
- evm.TU.AsparagusV1_08.2466.V1.1

Coenzyme metabolism > tetrapyrrol biosynthesis > uroporphyrinogen III formation > uroporphyrinogen III synthase (1):
- evm.TU.AsparagusV1_07.2645.V1.1
